Carbohydrate-active enzymes of one genome, by CAZy family (locus or protein name [GenBank protein]).
Glycoside Hydrolases (GH) in 39 proteins; GlycosylTransferases (GT) in 59 proteins; Polysaccharide Lyases (PL) in 1 proteins; Carbohydrate Esterases (CE) in 4 proteins; Carbohydrate-Binding Modules (CBM) in 12 proteins

GH2
  FS12426_24930 [BHD43846.1]
GH3
  FS12426_34720 [BHD44825.1]
GH5
  FS12426_08920 [BHD42245.1]
GH13
  FS12426_37690 [BHD45122.1]
  FS12426_07190 [BHD42072.1]
  FS12426_07180 [BHD42071.1]
GH13+CBM26+CBM26
  FS12426_00960 [BHD41449.1]
GH16
  FS12426_29040 [BHD44257.1]
GH17
  FS12426_29060 [BHD44259.1]
  FS12426_29090 [BHD44262.1]
GH18
  FS12426_27210 [BHD44074.1]
  FS12426_39620 [BHD45315.1]
GH18+GH19+CBM5+CBM5
  FS12426_36000 [BHD44953.1]
GH19
  FS12426_16610 [BHD43014.1]
GH20
  FS12426_24890 [BHD43842.1]
  FS12426_33820 [BHD44735.1]
GH23
  FS12426_24800 [BHD43833.1]
GH23+CBM50+CBM50
  FS12426_13110 [BHD42664.1]
GH25
  FS12426_02900 [BHD41643.1]
  FS12426_20650 [BHD43418.1]
GH30
  FS12426_29070 [BHD44260.1]
GH31
  FS12426_01840 [BHD41537.1]
  FS12426_07170 [BHD42070.1]
GH63
  FS12426_37220 (YgjK) [BHD45075.1]
GH65
  FS12426_07150 [BHD42068.1]
GH73+CBM50
  FS12426_21900 [BHD43543.1]
GH92
  FS12426_11800 [BHD42533.1]
  FS12426_30840 [BHD44437.1]
GH99
  FS12426_38380 [BHD45191.1]
GH109
  FS12426_05510 [BHD41904.1]
GH113
  FS12426_05840 [BHD41937.1]
GH149
  FS12426_29050 [BHD44258.1]
GH166
  FS12426_13020 [BHD42655.1]
GH171
  FS12426_08980 [BHD42251.1]
GHnc
  FS12426_29380 [BHD44291.1]
  FS12426_03220 [BHD41675.1]
GT1
  FS12426_37330 [BHD45086.1]
GT2
  FS12426_05760 [BHD41929.1]
  FS12426_05150 [BHD41868.1]
  FS12426_17910 [BHD43144.1]
  FS12426_03060 [BHD41659.1]
  FS12426_27030 [BHD44056.1]
  FS12426_27530 [BHD44106.1]
  FS12426_33120 [BHD44665.1]
  FS12426_00690 [BHD41422.1]
  FS12426_13700 (fragment) [BHD42723.1]
  FS12426_23650 [BHD43718.1]
  FS12426_06100 [BHD41963.1]
  FS12426_08890 [BHD42242.1]
  FS12426_27490 [BHD44102.1]
  FS12426_05750 [BHD41928.1]
  FS12426_00030 [BHD41356.1]
  FS12426_16870 [BHD43040.1]
  FS12426_01790 [BHD41532.1]
  FS12426_13560 [BHD42709.1]
  FS12426_03210 [BHD41674.1]
  FS12426_07490 [BHD42102.1]
  FS12426_09830 [BHD42336.1]
  FS12426_27080 [BHD44061.1]
GT4
  FS12426_27040 (PglJ) [BHD44057.1]
  FS12426_13640 [BHD42717.1]
  FS12426_34700 (BshA) [BHD44823.1]
  FS12426_27070 [BHD44060.1]
  FS12426_03040 [BHD41657.1]
  FS12426_13660 [BHD42719.1]
  FS12426_27510 [BHD44104.1]
  FS12426_17890 [BHD43142.1]
  FS12426_13040 (PelF) [BHD42657.1]
  FS12426_03030 [BHD41656.1]
  FS12426_03010 [BHD41654.1]
  FS12426_17920 [BHD43145.1]
  FS12426_03100 [BHD41663.1]
GT5
  FS12426_16120 (fragment) [BHD42965.1]
  FS12426_01870 [BHD41540.1]
GT9
  FS12426_13770 [BHD42730.1]
  FS12426_27540 [BHD44107.1]
GT14
  FS12426_26870 [BHD44040.1]
GT19
  FS12426_17370 (LpxB) [BHD43090.1]
GT28
  FS12426_20370 (MurG) [BHD43390.1]
GT30
  FS12426_19500 [BHD43303.1]
GT51
  FS12426_19050 [BHD43258.1]
  FS12426_10720 (MtgA) [BHD42425.1]
  FS12426_08670 (PbpC) [BHD42220.1]
GT119
  FS12426_20360 [BHD43389.1]
  FS12426_07950 (RodA) [BHD42148.1]
GTnc
  FS12426_35080 (fragment) [BHD44861.1]
  FS12426_30970 [BHD44450.1]
  FS12426_03070 [BHD41660.1]
  FS12426_03190 [BHD41672.1]
  FS12426_03080 [BHD41661.1]
  FS12426_08930 [BHD42246.1]
  FS12426_03180 [BHD41671.1]
  FS12426_17000 [BHD43053.1]
  FS12426_03200 [BHD41673.1]
  FS12426_23010 [BHD43654.1]
PL9
  FS12426_21680 [BHD43521.1]
CE4
  FS12426_07550 [BHD42108.1]
  FS12426_18040 [BHD43157.1]
CE11
  FS12426_32640 [BHD44617.1]
CE14
  FS12426_34270 (Bshb1) [BHD44780.1]
CBM48+GH13
  FS12426_01850 (GlgB) [BHD41538.1]
CBM50
  FS12426_04330 (LysM) [BHD41786.1]
  FS12426_22660 [BHD43619.1]
CBM50+CBM50+CBM50
  FS12426_20230 [BHD43376.1]
  FS12426_25130 [BHD43866.1]
CBM50+CBM50+CBM50+CBM50
  FS12426_20240 [BHD43377.1]
CBM98+CBM48+GH13
  FS12426_07070 [BHD42060.1]

Name of this entry: Flavobacterium sp. KY-23412.